DNA replication in Anaplasma phagocytophilum str. HZ

Class: Genetic information processing. Proteins placed by automatic annotation (unreviewed entries).

Member: ribonucleoside-diphosphate reductase (EC 1.17.4.1). Genes: nrdB (APH_0560, Q2GKE9), nrdA (APH_0331, Q2GL12)
  a 2'-deoxyribonucleoside 5'-diphosphate + [thioredoxin]-disulfide + H2O = a ribonucleoside 5'-diphosphate + [thioredoxin]-dithiol [RHEA:23252]
